L-tryptophan degradation via kynurenine pathway in Penicillium solitum

Class: Amino-acid degradation. Proteins placed by automatic annotation (unreviewed entries).

Sub-pathway: L-kynurenine from L-tryptophan
Step 2 of 2: arylformamidase (EC 3.5.1.9). Genes: PENSOL_c026G07229 (A0A1V6QYV3)
  N-formyl-L-kynurenine + H2O = L-kynurenine + formate + H(+) [RHEA:13009]
